Chromatin organisation > nucleosome remodeling > SWI/SNF chromatin remodeling complexes > core modules
Capsicum annuum, MapMan bin assignment (PLAZA 5.0)

Identifier: 12.4.1.1
Parent bin: Chromatin organisation > nucleosome remodeling > SWI/SNF chromatin remodeling complexes
Child terms with annotated genes: Chromatin organisation > nucleosome remodeling > SWI/SNF chromatin remodeling complexes > core modules > ATPase component SYD/BRM/MINU (3); Chromatin organisation > nucleosome remodeling > SWI/SNF chromatin remodeling complexes > core modules > component SWI3 (5); Chromatin organisation > nucleosome remodeling > SWI/SNF chromatin remodeling complexes > core modules > component SWP73 (3); Chromatin organisation > nucleosome remodeling > SWI/SNF chromatin remodeling complexes > core modules > component ARP7 (1); Chromatin organisation > nucleosome remodeling > SWI/SNF chromatin remodeling complexes > core modules > component BSH (1)

Chromatin organisation > nucleosome remodeling > SWI/SNF chromatin remodeling complexes > core modules > ATPase component SYD/BRM/MINU (3):
CAN.G78.94, CAN.G69.9, CAN.G71.7

Chromatin organisation > nucleosome remodeling > SWI/SNF chromatin remodeling complexes > core modules > component SWI3 (5):
CAN.G1282.7 CAN.G1282.8 CAN.G1330.12 CAN.G322.127 CAN.G732.17

Chromatin organisation > nucleosome remodeling > SWI/SNF chromatin remodeling complexes > core modules > component SWP73 (3):
CAN.G352.27, CAN.G1491.7, CAN.G1491.5

Chromatin organisation > nucleosome remodeling > SWI/SNF chromatin remodeling complexes > core modules > component ARP7 (1):
- CAN.G321.35

Chromatin organisation > nucleosome remodeling > SWI/SNF chromatin remodeling complexes > core modules > component BSH (1):
- CAN.G255.2
